A KEGG organism pathway
Organism: Agromyces intestinalis (Prokaryotes > Bacteria > Actinomycetota > Agromyces)
Derived from the reference map by orthology, which does not show that the pathway is active here.
Only part of this genome's gene assignments is listed here.

[Reaction sequence 1 (genes listed for only part of it)]
Step 1: Pantothenate => D-4'-Phosphopantothenate. Reaction R03018.
Step 2: D-4'-Phosphopantothenate => (R)-4'-Phosphopantothenoyl-L-cysteine. CTP + D-4'-Phosphopantothenate + L-Cysteine <=> CMP + Diphosphate + (R)-4'-Phosphopantothenoyl-L-cysteine (R04231, EC 6.3.2.5). Catalysed by phosphopantothenoylcysteine decarboxylase / phosphopantothenate---cysteine ligase: coaBC (FLP10_16775).
Step 3: (R)-4'-Phosphopantothenoyl-L-cysteine => Pantetheine 4'-phosphate. (R)-4'-Phosphopantothenoyl-L-cysteine <=> Pantetheine 4'-phosphate + CO2 (R03269, EC 4.1.1.36). Catalysed by phosphopantothenoylcysteine decarboxylase / phosphopantothenate---cysteine ligase: coaBC.
Step 4: Pantetheine 4'-phosphate <=> Dephospho-CoA. ATP + Pantetheine 4'-phosphate <=> Diphosphate + Dephospho-CoA (R03035, EC 2.7.7.3). Catalysed by pantetheine-phosphate adenylyltransferase: coaD (FLP10_15710).
Step 5: Dephospho-CoA => CoA. Reaction R00130.

[Further reactions]
3-Methyl-2-oxobutanoic acid => 2-Dehydropantoate. 5,10-Methylenetetrahydrofolate + 3-Methyl-2-oxobutanoic acid + H2O <=> Tetrahydrofolate + 2-Dehydropantoate (R01226, EC 2.1.2.11). Catalysed by 3-methyl-2-oxobutanoate hydroxymethyltransferase: panB (FLP10_00430).
Pyruvate => (S)-2-Acetolactate. (S)-2-Acetolactate + CO2 <=> 2 Pyruvate (R00226, EC 2.2.1.6). Catalysed by acetolactate synthase I/III small subunit: ilvN (FLP10_15460).
(S)-2-Acetolactate => (R)-2,3-Dihydroxy-3-methylbutanoate. (R)-2,3-Dihydroxy-3-methylbutanoate + NADP+ <=> (S)-2-Acetolactate + NADPH + H+ (R04439, EC 1.1.1.86). Catalysed by ketol-acid reductoisomerase: ilvC (FLP10_15465).
(R)-2,3-Dihydroxy-3-methylbutanoate => 3-Methyl-2-oxobutanoic acid. (R)-2,3-Dihydroxy-3-methylbutanoate <=> 3-Methyl-2-oxobutanoic acid + H2O (R04441, EC 4.2.1.9). Catalysed by dihydroxy-acid dehydratase: ilvD (FLP10_15450).
5,6-Dihydrouracil => 3-Ureidopropionate. 5,6-Dihydrouracil + H2O <=> 3-Ureidopropionate (R02269, EC 3.5.2.2). Catalysed by dihydropyrimidinase: hydA (FLP10_10035).

Name of this pathway: Pantothenate and CoA biosynthesis - Agromyces intestinalis
KEGG pathway ail00770
Class: Metabolism > Metabolism of cofactors and vitamins

[Modules complete in this genome]
Valine/isoleucine biosynthesis, pyruvate => valine / 2-oxobutanoate => isoleucine (M00019)
Pantothenate biosynthesis, valine/L-aspartate => pantothenate (M00119)
Coenzyme A biosynthesis, pantothenate => CoA (M00120)
